MapMan bin: Protein homeostasis > proteolysis > serine-type peptidase activities > S54-class protease (RBL))
Species: Triticum aestivum
Database: MapMan bin assignment (PLAZA 5.0)
Identifier: 19.4.2.6
Parent bin: Protein homeostasis > proteolysis > serine-type peptidase activities

Genes assigned to this bin (58):
LOC123049653, LOC123046274, LOC123180774, LOC123181921, LOC123064794, LOC123078118, LOC123122686, LOC123069639, LOC123121719, LOC123073945, LOC123156425, LOC123043927, LOC123096752, LOC123054788, LOC123051791, LOC123181377, LOC123093837, LOC123051129, LOC123152357, LOC123104484, TraesCS3D03G0868600, LOC123142081, LOC123124002, LOC123086275, LOC123054141,
LOC123128839, TraesCS6B03G1145000, LOC123112178, LOC123187084, LOC123061047, LOC123122250, LOC123071121, LOC123190034, LOC123099060, LOC123131814, LOC123041989, LOC123103952, LOC123079482, LOC123078146, LOC123088676, LOC123062346, LOC123113165, LOC123060123, LOC123112772, LOC123050832, LOC123106013, LOC123062139, LOC123104878, LOC123165333, LOC123070864,
LOC123116740, LOC123187694, LOC123091759, LOC123079254, LOC123043264, LOC123069661, LOC123061071, LOC123071734
